A KEGG organism pathway
Organism: Phocoena sinus (vaquita) (Eukaryotes > Animals > Mammals > Artiodactyla)
Genes are placed on KEGG's reference pathway by orthology. The organism may not use every step.

[Interactions and regulation (reference wiring, genes placed by orthology)]
* Triiodothyronine activates the complex of ITGB3 + ITGAV.
* The complex of ITGB3 + ITGAV indirectly activates PLCB1 group (PLCB1, PLCB4, PLCB2, PLCB3, PLCD3, PLCD4, PLCD1, PLCE1, PLCG1, PLCG2, PLCZ1) and HRAS group (HRAS, KRAS, NRAS, 116751649 [HRAS]).
* HRAS group activates RAF1.
* RAF1 activates MAP2K1/MAP2K2 by phosphorylation.
* MAP2K1/MAP2K2 activates MAPK1/MAPK3 by phosphorylation.
* MAPK1/MAPK3 activates STAT1, TP53, ESR1 and THRB by phosphorylation.
* MAPK1/MAPK3 activates ATP1A1 group (ATP1A1, ATP1A2, ATP1A3, ATP1B2, ATP1B4, ATP1B3, FXYD2, 116755861 [ATP1A], 116758266 [ATP1B]).
* PLCB1 group activates D-myo-Inositol 1,4,5-trisphosphate and Diacylglycerol.
* Diacylglycerol activates PRKCA/PRKCB/PRKCG.
* PRKCA/PRKCB/PRKCG indirectly activates MAPK1/MAPK3.
* PRKCA/PRKCB/PRKCG activates SLC9A1 by phosphorylation.
* 3',5'-Cyclic AMP activates PRKACA/PRKACB.
* PRKACA/PRKACB activates MAP2K1/MAP2K2.
* The complex of NCOR1 + SIN3A + HDAC1 group (HDAC1, HDAC2, HDAC3, 116751354 [HDAC1_2]) binds the complex of THRA/THRB + RXRA/RXRB/RXRG.
* Triiodothyronine binds THRA/THRB.
* Thyroxine activates the complex of ITGB3 + ITGAV.
* Calcium cation activates PRKCA/PRKCB/PRKCG.
* The complex of KAT2A/KAT2B + NCOA1/NCOA2/NCOA3 + CREBBP/EP300 binds the complex of THRA/THRB + RXRA/RXRB/RXRG.
* The complex of MED4 group (MED4, MED12, MED12L, MED13L, MED13, MED14, MED16, MED17, MED24, MED27, MED30, 116752174 [MED14]) + MED1 + MED4 group binds the complex of THRA/THRB + RXRA/RXRB/RXRG.
* Triiodothyronine activates the complex of ITGB3 + ITGAV.
* The complex of ITGB3 + ITGAV activates SRC.
* SRC activates PIK3CD group (PIK3CD, PIK3CB, PIK3CA, PIK3R1, PIK3R2, 116742613 [PIK3R1_2_3]) by phosphorylation.
* PIK3CD group indirectly activates ATP1A1 group.
* PIK3CD group activates Phosphatidylinositol-3,4,5-trisphosphate.
* PIK3CD group activates THRA.
* PIK3CD group indirectly induces expression of RCAN2 and HIF1A.
* Phosphatidylinositol-3,4,5-trisphosphate activates AKT2/AKT1/AKT3.
* AKT2/AKT1/AKT3 activates MDM2, TBC1D4 and PFKFB2 by phosphorylation.
* AKT2/AKT1/AKT3 inhibits GSK3B, TSC2, BAD, FOXO1 and CASP9 by phosphorylation.
* TSC2 inhibits RHEB.
* RHEB activates MTOR.
* GSK3B inhibits CTNNB1 by phosphorylation.
* MDM2 inhibits TP53.
* HIF1A induces expression of SLC2A1 and PFKP/PFKL/PFKM.
* THRB induces expression of CCND1, GATA4, RCAN1, HIF1A, MYC, MYH6/116748856 [MYH6_7], ATP2A2/ATP2A1/ATP2A3, PLN, WNT4 and CTNNB1.
* Triiodothyronine binds THRB and THRA.
* THRB activates PIK3CD group.
* PDPK1 activates AKT2/AKT1/AKT3.
* THRA induces expression of MYH6/116748856 [MYH6_7], ATP2A2/ATP2A1/ATP2A3, PLN, WNT4, CTNNB1, NOTCH1 group (NOTCH1, NOTCH2, NOTCH3, NOTCH4) and BMP4.
* Thyroxine binds THRA.
* THRA activates ACTB/ACTG1.

[Genes]
* WNT4 (116754275): protein Wnt-4 isoform X1 [K00408]
* PFKP (116747794): ATP-dependent 6-phosphofructokinase, platelet type isoform X1 [K00850; EC 2.7.1.11]
* PFKL (116753372): ATP-dependent 6-phosphofructokinase, liver type isoform X1 [K00850; EC 2.7.1.11]
* PFKM (116760160): ATP-dependent 6-phosphofructokinase, muscle type isoform X1 [K00850; EC 2.7.1.11]
* PIK3CD (116751286): phosphatidylinositol 4,5-bisphosphate 3-kinase catalytic subunit delta isoform isoform X1 [K00922; EC 2.7.1.153]
* PIK3CB (116752953): phosphatidylinositol 4,5-bisphosphate 3-kinase catalytic subunit beta isoform isoform X1 [K00922; EC 2.7.1.153]
* PIK3CA (116752990): phosphatidylinositol 4,5-bisphosphate 3-kinase catalytic subunit alpha isoform [K00922; EC 2.7.1.153]
* PLCG1 (116740089): 1-phosphatidylinositol 4,5-bisphosphate phosphodiesterase gamma-1 isoform X1 [K01116; EC 3.1.4.11]
* FXYD2 (116758154): sodium/potassium-transporting ATPase subunit gamma isoform X1 [K01538]
* ATP1A1 (116738896): sodium/potassium-transporting ATPase subunit alpha-1 isoform X1 [K01539; EC 7.2.2.13]
* ATP1A2 (116742064): sodium/potassium-transporting ATPase subunit alpha-2 [K01539; EC 7.2.2.13]
* ATP1A3 (116744406): sodium/potassium-transporting ATPase subunit alpha-3 isoform X1 [K01539; EC 7.2.2.13]
* 116755861: LOW QUALITY PROTEIN: sodium/potassium-transporting ATPase subunit alpha-4-like [K01539; EC 7.2.2.13]
* ATP1B2 (116746443): sodium/potassium-transporting ATPase subunit beta-2 isoform X1 [K01540]
* ATP1B4 (116747669): protein ATP1B4 isoform X1 [K01540]
* ATP1B3 (116753189): sodium/potassium-transporting ATPase subunit beta-3 isoform X1 [K01540]
* 116758266: LOW QUALITY PROTEIN: sodium/potassium-transporting ATPase subunit beta-3-like [K01540]
* DIO1 (116752684): type I iodothyronine deiodinase isoform X1 [K01562; EC 1.21.99.4]
* CTNNB1 (116761571): LOW QUALITY PROTEIN: catenin beta-1 [K02105]
* BAD (116758242): bcl2-associated agonist of cell death [K02158]
* NOTCH1 (116755204): neurogenic locus notch homolog protein 1 [K02599]
* 116742613: phosphoinositide-3-kinase regulatory subunit alpha/beta/delta [K02649]
* PIK3R1 (116750604): phosphatidylinositol 3-kinase regulatory subunit alpha isoform X1 [K02649]
* PIK3R2 (116751944): phosphatidylinositol 3-kinase regulatory subunit beta [K02649]
* PRKCA (116745476): protein kinase C alpha type [K02677; EC 2.7.11.13]
* 116751649: uncharacterized protein LOC116751649 [K02833]
* HRAS (116757893): GTPase HRas isoform X1 [K02833]
* GSK3B (116752844): glycogen synthase kinase-3 beta isoform X1 [K03083; EC 2.7.11.26]
* PRKACA (116751566): cAMP-dependent protein kinase catalytic subunit alpha [K04345; EC 2.7.11.11]
* PRKACB (116754197): cAMP-dependent protein kinase catalytic subunit beta isoform X1 [K04345; EC 2.7.11.11]
* RAF1 (116761625): RAF proto-oncogene serine/threonine-protein kinase isoform X1 [K04366; EC 2.7.11.1]
* MAP2K1 (116747589): LOW QUALITY PROTEIN: dual specificity mitogen-activated protein kinase kinase 1 [K04368; EC 2.7.12.2]
* MAP2K2 (116751189): dual specificity mitogen-activated protein kinase kinase 2 [K04369; EC 2.7.12.2]
* MAPK1 (116738910): mitogen-activated protein kinase 1 [K04371; EC 2.7.11.24]
* MAPK3 (116740620): mitogen-activated protein kinase 3 isoform X1 [K04371; EC 2.7.11.24]
* MYC (116742545): myc proto-oncogene protein [K04377]
* CASP9 (116757481): caspase-9 isoform X1 [K04399; EC 3.4.22.62]
* TP53 (116745739): cellular tumor antigen p53 [K04451]
* AKT2 (116743673): RAC-beta serine/threonine-protein kinase [K04456; EC 2.7.11.1]
* AKT1 (116748950): RAC-alpha serine/threonine-protein kinase isoform X1 [K04456; EC 2.7.11.1]
* AKT3 (116759669): RAC-gamma serine/threonine-protein kinase isoform X1 [K04456; EC 2.7.11.1]
* CREBBP (116739511): CREB-binding protein [K04498; EC 2.3.1.48]
* EP300 (116760164): histone acetyltransferase p300 [K04498; EC 2.3.1.48]
* CCND1 (116757387): G1/S-specific cyclin-D1 isoform X1 [K04503]
* NCOR1 (116745439): nuclear receptor corepressor 1 isoform X1 [K04650]
* BMP4 (116749741): bone morphogenetic protein 4 [K04662]
* THRA (116745135): thyroid hormone receptor alpha [K05547]
* ACTB (116739532): actin, cytoplasmic 1 isoform X1 [K05692]
* ACTG1 (116745324): actin, cytoplasmic 2 [K05692]
* SRC (116740153): proto-oncogene tyrosine-protein kinase Src [K05704; EC 2.7.10.2]
* SLC9A1 (116761037): sodium/hydrogen exchanger 1 [K05742]
* PLN (116763505): cardiac phospholamban [K05852]
* ATP2A2 (116738913): sarcoplasmic/endoplasmic reticulum calcium ATPase 2 isoform X1 [K05853; EC 7.2.2.10]
* ATP2A1 (116740335): sarcoplasmic/endoplasmic reticulum calcium ATPase 1 [K05853; EC 7.2.2.10]
* ATP2A3 (116745111): sarcoplasmic/endoplasmic reticulum calcium ATPase 3 isoform X1 [K05853; EC 7.2.2.10]
* PLCD3 (116745138): 1-phosphatidylinositol 4,5-bisphosphate phosphodiesterase delta-3 isoform X1 [K05857; EC 3.1.4.11]
* PLCD4 (116756454): 1-phosphatidylinositol 4,5-bisphosphate phosphodiesterase delta-4 [K05857; EC 3.1.4.11]
* PLCD1 (116761618): 1-phosphatidylinositol 4,5-bisphosphate phosphodiesterase delta-1 isoform X1 [K05857; EC 3.1.4.11]
* PLCB1 (116740640): LOW QUALITY PROTEIN: 1-phosphatidylinositol 4,5-bisphosphate phosphodiesterase beta-1 [K05858; EC 3.1.4.11]
* PLCB4 (116740954): 1-phosphatidylinositol 4,5-bisphosphate phosphodiesterase beta-4 [K05858; EC 3.1.4.11]
* PLCB2 (116749106): 1-phosphatidylinositol 4,5-bisphosphate phosphodiesterase beta-2 isoform X1 [K05858; EC 3.1.4.11]
* PLCB3 (116758215): 1-phosphatidylinositol 4,5-bisphosphate phosphodiesterase beta-3 [K05858; EC 3.1.4.11]
* PLCG2 (116744707): LOW QUALITY PROTEIN: 1-phosphatidylinositol 4,5-bisphosphate phosphodiesterase gamma-2 [K05859; EC 3.1.4.11]
* PLCE1 (116741248): 1-phosphatidylinositol 4,5-bisphosphate phosphodiesterase epsilon-1 isoform X1 [K05860; EC 3.1.4.11]
* PLCZ1 (116761226): 1-phosphatidylinositol 4,5-bisphosphate phosphodiesterase zeta-1 [K05861; EC 3.1.4.11]
* KAT2A (116744978): histone acetyltransferase KAT2A isoform X1 [K06062; EC 2.3.1.48]
* KAT2B (116752961): histone acetyltransferase KAT2B isoform X1 [K06062; EC 2.3.1.48]
* 116751354: LOW QUALITY PROTEIN: histone deacetylase 2-like [K06067; EC 3.5.1.98]
* HDAC1 (116760913): histone deacetylase 1 isoform X1 [K06067; EC 3.5.1.98]
* HDAC2 (116763598): histone deacetylase 2 isoform X1 [K06067; EC 3.5.1.98]
* PDPK1 (116739722): 3-phosphoinositide-dependent protein kinase 1 [K06276; EC 2.7.11.1]
* ITGAV (116757071): integrin alpha-V isoform X1 [K06487]
* ITGB3 (116746035): integrin beta-3 [K06493]
* MDM2 (116760130): E3 ubiquitin-protein ligase Mdm2 isoform X1 [K06643; EC 2.3.2.27]
* FOXO1 (116743085): forkhead box protein O1 isoform X1 [K07201]
* MTOR (116751184): serine/threonine-protein kinase mTOR isoform X1 [K07203; EC 2.7.11.1]
* TSC2 (116740928): tuberin isoform X1 [K07207]
* RHEB (116759598): GTP-binding protein Rheb [K07208]
* SLC2A1 (116750851): solute carrier family 2, facilitated glucose transporter member 1 isoform X1 [K07299]
* DIO3 (116746393): thyroxine 5-deiodinase [K07754; EC 1.21.99.3]
* KRAS (116760326): GTPase KRas isoform X1 [K07827]
* NRAS (116739088): GTPase NRas [K07828]
* SLC16A10 (116763656): MFS transporter, MCT family, solute carrier family 16 (monocarboxylic acid transporters), member 10 [K08187]
* SLC16A2 (116747946): MFS transporter, MCT family, solute carrier family 16 (monocarboxylic acid transporters), member 2 [K08231]
* HIF1A (116748866): hypoxia-inducible factor 1-alpha isoform X1 [K08268]
* THRB (116753013): thyroid hormone receptor beta isoform X1 [K08362]
* RXRA (116755213): retinoic acid receptor RXR-alpha isoform X1 [K08524]
* RXRB (116761744): retinoic acid receptor RXR-beta isoform X1 [K08525]
* RXRG (116757744): retinoic acid receptor RXR-gamma isoform X1 [K08526]
* ESR1 (116763684): estrogen receptor [K08550]
* SLCO1C1 (116760721): solute carrier organic anion transporter family, member 1C [K08747]
* NCOA1 (116764262): LOW QUALITY PROTEIN: nuclear receptor coactivator 1 [K09101; EC 2.3.1.48]
* GATA4 (116755609): transcription factor GATA-4 isoform X1 [K09183]
* STAT1 (116757187): signal transducer and activator of transcription 1-alpha/beta isoform X1 [K11220]
* NCOA2 (116742161): nuclear receptor coactivator 2 isoform X1 [K11255]
* NCOA3 (116739826): nuclear receptor coactivator 3 isoform X1 [K11256; EC 2.3.1.48]
* HDAC3 (116751986): histone deacetylase 3 isoform X1 [K11404; EC 3.5.1.98]
* SIN3A (116748995): paired amphipathic helix protein Sin3a [K11644]
* MED17 (116757809): mediator of RNA polymerase II transcription subunit 17 [K15133]
* MED30 (116742605): mediator of RNA polymerase II transcription subunit 30 [K15143]
* MED1 (116745581): mediator of RNA polymerase II transcription subunit 1 [K15144]
* MED4 (116743078): mediator of RNA polymerase II transcription subunit 4 [K15146]
* MED14 (116747386): mediator of RNA polymerase II transcription subunit 14 [K15156]
* 116752174: mediator of RNA polymerase II transcription subunit 14 [K15156]
* MED16 (116750929): mediator of RNA polymerase II transcription subunit 16 [K15159]
* MED12 (116747636): mediator of RNA polymerase II transcription subunit 12 [K15162]
* MED12L (116752577): mediator of RNA polymerase II transcription subunit 12 [K15162]
* MED13L (116738852): mediator of RNA polymerase II transcription subunit 13 [K15164]
* MED13 (116745222): mediator of RNA polymerase II transcription subunit 13 [K15164]
* MED24 (116745132): mediator of RNA polymerase II transcription subunit 24 [K15167]
* MED27 (116755417): mediator of RNA polymerase II transcription subunit 27 [K15170]
* MYH6 (116748855): myosin-6 [K17751]
* 116748856: myosin-7 [K17751]
* RCAN1 (116752929): calcipressin-1 [K17901]
* TBC1D4 (116743187): TBC1 domain family member 4 [K17902]
* RCAN2 (116762694): calcipressin-2 [K17903]
* DIO2 (116749423): type II iodothyronine deiodinase isoform X1 [K17904; EC 1.21.99.4]
* PFKFB2 (116740884): 6-phosphofructo-2-kinase/fructose-2, 6-bisphosphatase 2 isoform X1 [K19029; EC 2.7.1.105, 3.1.3.46]
* PRKCB (116739537): protein kinase C beta type isoform X1 [K19662; EC 2.7.11.13]
* PRKCG (116743766): protein kinase C gamma type [K19663; EC 2.7.11.13]
* NOTCH2 (116751643): neurogenic locus notch homolog protein 2 isoform X1 [K20994]
* NOTCH3 (116750838): neurogenic locus notch homolog protein 3 [K20995]
* NOTCH4 (116762717): neurogenic locus notch homolog protein 4 isoform X1 [K20996]

This pathway is Thyroid hormone signaling pathway - Phocoena sinus (vaquita).
KEGG pathway psiu04919
Class: Organismal Systems > Endocrine system

The thyroid hormones (THs) are important regulators of growth, development and metabolism. The action of TH is mainly mediated by T3 (3,5,3'-triiodo-L-thyronine). Thyroid hormones, L-thyroxine (T4) and T3 enter the cell through transporter proteins. Although the major form of TH in the blood is T4, it is converted to the more active hormone T3 within cells. T3 binds to nuclear thyroid hormone receptors (TRs), which functions as a ligand-dependent transcription factor and controls the expression of target genes (genomic action). Nongenomic mechanisms of action is initiated at the integrin receptor. The plasma membrane alpha(v)beta(3)-integrin has distinct binding sites for T3 and T4. One binding site binds only T3 and activates the phosphatidylinositol 3-kinase (PI3K) pathway. The other binding site binds both T3 and T4 and activates the ERK1/2 MAP kinase pathway.
